Organism: Zymomonas mobilis subsp. mobilis ATCC 10988. Proteins placed by automatic annotation (unreviewed entries).

Sub-pathway: L-homocysteine from O-succinyl-L-homoserine
Step 1 of 1. Genes: metZ (Zmob_0604, A0A0H3G154)
  O-succinyl-L-homoserine + hydrogen sulfide = L-homocysteine + succinate [RHEA:27826]

Sub-pathway: L-homoserine from L-aspartate
Step 1 of 3: aspartate kinase (EC 2.7.2.4). Genes: Zmob_1486 (A0A0H3FZR5)
  L-aspartate + ATP = 4-phospho-L-aspartate + ADP [RHEA:23776]
Step 2 of 3: aspartate-semialdehyde dehydrogenase (EC 1.2.1.11). Genes: asd (Zmob_1700, A0A0H3G0L9)
  L-aspartate 4-semialdehyde + phosphate + NADP(+) = 4-phospho-L-aspartate + NADPH + H(+) [RHEA:24284]

Sub-pathway: L-methionine from L-homocysteine (MetE route)
Step 1 of 1: 5-methyltetrahydropteroyltriglutamate--homocysteine S-methyltransferase (EC 2.1.1.14). Genes: metE (Zmob_0310, A0A0H3FWM5)
  5-methyltetrahydropteroyltri-L-glutamate + L-homocysteine = tetrahydropteroyltri-L-glutamate + L-methionine [RHEA:21196]

Sub-pathway: O-acetyl-L-homoserine from L-homoserine
Step 1 of 1: homoserine O-acetyltransferase (EC 2.3.1.31). Genes: metXA (Zmob_0787, A0A0H3G1D7)
  L-homoserine + acetyl-CoA = O-acetyl-L-homoserine + CoA [RHEA:13701]

Not placed at a step:
Other members. Genes: Zmob_1010 (A0A0H3FYK2)

Pathway: L-methionine biosynthesis via de novo pathway (amino-acid biosynthesis) in Zymomonas mobilis subsp. mobilis ATCC 10988.
